D-ribose degradation in Roseovarius aestuarii

Class: Carbohydrate metabolism. Proteins placed by automatic annotation (unreviewed entries).

Sub-pathway: D-ribose 5-phosphate from beta-D-ribopyranose
Step 2 of 2: ribokinase (EC 2.7.1.15). Genes: rbsK (ROA7745_00385, A0A1X7BLT2)
  D-ribose + ATP = D-ribose 5-phosphate + ADP + H(+) [RHEA:13697]
